Organism: Pseudomonas syringae pv. syringae B728a, genome GCF_000012245.1 (Gammaproteobacteria); 11 of 21 orthologous groups of one pathway present.

- SUI1, Translation initiation factor 1 (eIF-1/SUI1) (COG0023): PSYR_RS22700 (WP_003313912.1, 123 aa)
- TufA, Translation elongation factor EF-Tu, a GTPase (COG0050): PSYR_RS23550 (WP_003344210.1, 397 aa)
- Pth, Peptidyl-tRNA hydrolase (COG0193; EC 3.1.1.29): PSYR_RS04885 (WP_011266729.1, 194 aa)
- PrfA, Protein chain release factor RF1 (COG0216): PSYR_RS04925 (WP_003404940.1, 360 aa)
- Efp, Translation elongation factor P (EF-P)/translation initiation factor 5A (eIF-5A) (COG0231): PSYR_RS18755 (WP_003404205.1, 189 aa)
- Tsf, Translation elongation factor EF-Ts (COG0264): PSYR_RS06955 (WP_003415531.1, 287 aa)
- InfC, Translation initiation factor IF-3 (COG0290): PSYR_RS11250 (WP_170846037.1, 183 aa)
- FusA, Translation elongation factor EF-G, a GTPase (COG0480): PSYR_RS23555 (WP_011269094.1, 701 aa)
- InfB, Translation initiation factor IF-2, a GTPase (COG0532): PSYR_RS21630 (WP_011268881.1, 841 aa)
- PrfB, Protein chain release factor PrfB (COG1186): PSYR_RS06785 (WP_096102164.1, 364 aa), PSYR_RS18490 (WP_003314723.1, 137 aa)
- PrfC, Peptide chain release factor RF-3 (COG4108): PSYR_RS22030 (WP_003396266.1, 527 aa)
Not found in this genome: InfA (COG0361), SUI2 (COG1093), GCD2 (COG1184), eRF1 (COG1503), GCD7 (COG1601), TIF6 (COG1976), EFB1 (COG2092), SelB (COG3276), TEF1 (COG5256), GCD11 (COG5257)

Pathway or system: Translation factors.
